Organism: Zea mays. Proteins placed by automatic annotation (unreviewed entries).

Member: tRNA 4-demethylwyosine synthase (AdoMet-dependent) (EC 4.1.3.44). Genes: LOC100273754 (A0A1D6L6E5)
  N(1)-methylguanosine(37) in tRNA(Phe) + pyruvate + S-adenosyl-L-methionine = 4-demethylwyosine(37) in tRNA(Phe) + 5'-deoxyadenosine + L-methionine + CO2 + H2O [RHEA:36347]
Member: tRNA(Phe) 7-[(3-amino-3-carboxypropyl)-4-demethylwyosine(37)-N(4)]-methyltransferase (EC 2.1.1.282); tRNA(Phe) (4-demethylwyosine(37)-C(7)) aminocarboxypropyltransferase (EC 2.5.1.114). Genes: LOC103633227 (A0A1D6ID10)
  4-demethyl-7-[(3S)-3-amino-3-carboxypropyl]wyosine(37) in tRNA(Phe) + S-adenosyl-L-methionine = 7-[(3S)-3-amino-3-carboxypropyl]wyosine(37) in tRNA(Phe) + S-adenosyl-L-homocysteine + H(+) [RHEA:36635]
  4-demethylwyosine(37) in tRNA(Phe) + S-adenosyl-L-methionine = 4-demethyl-7-[(3S)-3-amino-3-carboxypropyl]wyosine(37) in tRNA(Phe) + S-methyl-5'-thioadenosine + H(+) [RHEA:36355]

Pathway: wybutosine-tRNA(Phe) biosynthesis (trna modification) in Zea mays.
